Quorum sensing - Pseudomonas germanica
KEGG pathway pgf02024
Organism: Pseudomonas germanica (Prokaryotes > Bacteria > other Gammaproteobacteria > Pseudomonas)
Derived from the reference map by orthology, which does not show that the pathway is active here.
Only part of this genome's gene assignments is listed here.
Class: Cellular Processes > Cellular community - prokaryotes

Quorum sensing (QS) is a regulatory system that allows bacteria to share information about cell density and adjust gene expression accordingly. All QS bacteria produce and release chemical signal molecules called autoinducers (AIs) that increase in concentration as a function of cell density. The most commonly studied AIs belong to one of the following three categories: acylated homoserine lactones, also referred to as AI-1, used by Gram-negative bacteria; peptide signals, used by Gram-positive bacteria; and AI-2, used by both Gram-negative and Gram-positive bacteria. QS can be divided into at least 4 steps: production of AIs by the bacterial cell; release of AIs, either actively or passively, into the surrounding environment; recognition of AIs by specific receptors; and leading to changes in gene regulation once they exceed a threshold concentration. The processes controlled by QS include virulence, competence, conjugation, antibiotic production, motility, sporulation, and biofilm formation.

Genes:
* ribA (J0G10_27390): GTP cyclohydrolase II [K01497; EC 3.5.4.25]
* J0G10_21515: 3-deoxy-7-phosphoheptulonate synthase [K01626; EC 2.5.1.54]
* J0G10_23205: long-chain-fatty-acid---CoA ligase [K01897; EC 6.2.1.3]
* fadD1 (J0G10_23985): long-chain-fatty-acid---CoA ligase [K01897; EC 6.2.1.3]
* fadD2 (J0G10_23990): long-chain-fatty-acid---CoA ligase [K01897; EC 6.2.1.3]
* J0G10_06520: ABC transporter ATP-binding protein [K02052]
* J0G10_09770: ABC transporter ATP-binding protein [K02052]
* J0G10_27980: ABC transporter permease [K02053]
* J0G10_27990: ABC transporter substrate-binding protein [K02055]
* secA (J0G10_24370): preprotein translocase subunit SecA [K03070; EC 7.4.2.8]
* secB (J0G10_02750): protein-export chaperone SecB [K03071]
* secE (J0G10_27795): preprotein translocase subunit SecE [K03073]
* secG (J0G10_05110): preprotein translocase subunit SecG [K03075]
* secY (J0G10_27630): preprotein translocase subunit SecY [K03076]
* ffh (J0G10_06390): signal recognition particle protein [K03106; EC 3.6.5.4]
* ftsY (J0G10_29060): signal recognition particle-docking protein FtsY [K03110]
* yajC (J0G10_25375): preprotein translocase subunit YajC [K03210]
* yidC (J0G10_00950): membrane protein insertase YidC [K03217]
* hfq (J0G10_03725): host factor-I protein [K03666]
* J0G10_21140: response regulator [K07666]
* J0G10_01270: transcriptional repressor [K09823]
* J0G10_20090: DMT family transporter [K09936]
* ribD (J0G10_27430): diaminohydroxyphosphoribosylaminopyrimidine deaminase / 5-amino-6-(5-phosphoribosylamino)uracil reductase [K11752; EC 3.5.4.26, 1.1.1.193]
* J0G10_10670: efflux transporter outer membrane subunit [K18139]
